Lysine degradation in Aeromonas bestiarum
Subsystem of Aeromonas_bestiarum_S24_bc24__testmultiplegenomes_RAST_fbamodel_SEED_model (TheMEMOLab/SalmonMicrobialGenomeAtlas_SMGA), a genome-scale metabolic model of Aeromonas bestiarum. It holds 3 reactions and 3 genes.
The model file names no subsystems; reactions are grouped by the subsystem or pathway that their identifiers have in BiGG, VMH, KEGG or MetaCyc, so a group may be only a fragment of its pathway.

1. Butanoyl-CoA:(acceptor) 2,3-oxidoreductase (rxn00868_c0), EC 1.3.1.44, 1.3.8.1
   NADH + H+ + Crotonyl-CoA -> NAD + Butyryl-CoA  (cytosol_0)
   Genes: Aeromonas_bestiarum_S24_bc24__testmultiplegenomes.RAST.CDS.2437 or Aeromonas_bestiarum_S24_bc24__testmultiplegenomes.RAST.CDS.570

2. L lysine carboxy lyase cadaverine forming (rxn00322_c0), EC 4.1.1.18
   L-Lysine + H+ -> CO2 + Cadaverine  (cytosol_0)
   Genes: Aeromonas_bestiarum_S24_bc24__testmultiplegenomes.RAST.CDS.3944

3. 6-Amino-2-oxohexanoate cyclation (rxn02916_c0)
   2-Oxo-6-aminocaproate -> H2O + H+ + delta1-Piperideine-2-carboxylate  (cytosol_0)
   Genes: unknown gene

Genes: Aeromonas_bestiarum_S24_bc24__testmultiplegenomes.RAST.CDS.2437, Aeromonas_bestiarum_S24_bc24__testmultiplegenomes.RAST.CDS.570, Aeromonas_bestiarum_S24_bc24__testmultiplegenomes.RAST.CDS.3944